# Butanoate metabolism - Natronobacterium lacisalsi
KEGG pathway hlc00650
Organism: Natronobacterium lacisalsi (Prokaryotes > Archaea > Methanobacteriota > Natronobacterium)
Derived from the reference map by orthology, which does not show that the pathway is active here.
Class: Metabolism > Carbohydrate metabolism

GABA (gamma-Aminobutyrate) shunt (module M00027, partly present)
(1) L-Glutamate => 4-Aminobutanoate. Reaction R00261. No gene is listed for this step.
(2) 4-Aminobutanoate <=> Succinate semialdehyde. 4-Aminobutanoate + 2-Oxoglutarate <=> Succinate semialdehyde + L-Glutamate (R01648, EC 2.6.1.19). Catalysed by 4-aminobutyrate aminotransferase: CHINAEXTREME16270.
(3) Succinate semialdehyde => Succinate. Succinate semialdehyde + NAD+ + H2O <=> Succinate + NADH + H+ (R00713, EC 1.2.1.16). Catalysed by succinate-semialdehyde dehydrogenase / glutarate-semialdehyde dehydrogenase: gabD2 (CHINAEXTREME12285). Alternatively: Succinate semialdehyde + NADP+ + H2O <=> Succinate + NADPH + H+ (R00714, EC 1.2.1.16, 1.2.1.79). Catalysed by succinate-semialdehyde dehydrogenase / glutarate-semialdehyde dehydrogenase: gabD2.

Ketone body biosynthesis, acetyl-CoA => acetoacetate/3-hydroxybutyrate/acetone (module M00088, partly present)
(1) Acetyl-CoA <=> Acetoacetyl-CoA. 2 Acetyl-CoA <=> CoA + Acetoacetyl-CoA (R00238, EC 2.3.1.9). Catalysed by acetyl-CoA C-acetyltransferase: CHINAEXTREME02585, CHINAEXTREME03625, CHINAEXTREME09840, CHINAEXTREME16165, CHINAEXTREME16650, CHINAEXTREME19715.
(2) Acetoacetyl-CoA + Acetyl-CoA => (S)-3-Hydroxy-3-methylglutaryl-CoA. (S)-3-Hydroxy-3-methylglutaryl-CoA + CoA <=> Acetyl-CoA + H2O + Acetoacetyl-CoA (R01978, EC 2.3.3.10). Catalysed by hydroxymethylglutaryl-CoA synthase: CHINAEXTREME02580, CHINAEXTREME11085.
(3) (S)-3-Hydroxy-3-methylglutaryl-CoA => Acetoacetate + Acetyl-CoA. Reaction R01360. No gene is listed for this step.
(4) Acetoacetate <=> (R)-3-Hydroxybutanoate. (R)-3-Hydroxybutanoate + NAD+ <=> Acetoacetate + NADH + H+ (R01361, EC 1.1.1.30). Catalysed by 3-hydroxybutyrate dehydrogenase: CHINAEXTREME00705, CHINAEXTREME09855.
(5) From the product of step 3: Acetoacetate => Acetone. Reaction R01366. No gene is listed for this step.

Further reactions
* Propan-2-ol <=> Acetone. Propan-2-ol + NAD+ <=> Acetone + NADH + H+ (R10703, EC 1.1.1.-). Catalysed by NAD+-dependent secondary alcohol dehydrogenase Adh1: CHINAEXTREME04340.
* Succinate <=> Fumarate. Quinone + Succinate <=> Hydroquinone + Fumarate (R02164, EC 1.3.5.1). Catalysed by succinate dehydrogenase flavoprotein subunit: CHINAEXTREME02880, CHINAEXTREME18865, CHINAEXTREME18945; succinate dehydrogenase iron-sulfur subunit: CHINAEXTREME18870; succinate dehydrogenase cytochrome b subunit: CHINAEXTREME18880; succinate dehydrogenase membrane anchor subunit: CHINAEXTREME18875.
* Pyruvate => (S)-2-Acetolactate. (S)-2-Acetolactate + CO2 <=> 2 Pyruvate (R00226, EC 2.2.1.6). Catalysed by acetolactate synthase I/II/III large subunit: CHINAEXTREME00005, CHINAEXTREME02560, CHINAEXTREME08925; acetolactate synthase I/III small subunit: CHINAEXTREME08920.
* Pyruvate => Acetyl-CoA. 2 Reduced ferredoxin + Acetyl-CoA + CO2 + 2 H+ <=> 2 Oxidized ferredoxin + Pyruvate + CoA (R01196, EC 1.2.7.1, 1.2.7.11). Catalysed by pyruvate ferredoxin oxidoreductase alpha subunit: CHINAEXTREME18215; pyruvate ferredoxin oxidoreductase beta subunit: CHINAEXTREME18210; 2-oxoglutarate/2-oxoacid ferredoxin oxidoreductase subunit alpha: CHINAEXTREME13305; 2-oxoglutarate/2-oxoacid ferredoxin oxidoreductase subunit beta: CHINAEXTREME13300.
* Crotonoyl-CoA <=> (S)-3-Hydroxybutanoyl-CoA. (S)-3-Hydroxybutanoyl-CoA <=> Crotonoyl-CoA + H2O (R03026, EC 4.2.1.150). Catalysed by short-chain-enoyl-CoA hydratase: CHINAEXTREME02595, CHINAEXTREME04690.
* (S)-3-Hydroxybutanoyl-CoA <=> Acetoacetyl-CoA. (S)-3-Hydroxybutanoyl-CoA + NADP+ <=> Acetoacetyl-CoA + NADPH + H+ (R01976, EC 1.1.1.157). Catalysed by 3-hydroxybutyryl-CoA dehydrogenase: CHINAEXTREME02590, CHINAEXTREME19215.
* (R)-3-Hydroxybutanoyl-CoA <=> Acetoacetyl-CoA. (R)-3-Hydroxybutanoyl-CoA + NADP+ <=> Acetoacetyl-CoA + NADPH + H+ (R01977, EC 1.1.1.36). Catalysed by acetoacetyl-CoA reductase: CHINAEXTREME11740.
* (R)-3-Hydroxybutanoyl-CoA <=> Crotonoyl-CoA. (R)-3-Hydroxybutanoyl-CoA <=> Crotonoyl-CoA + H2O (R03027, EC 4.2.1.55). Catalysed by 3-hydroxybutyryl-CoA dehydratase: CHINAEXTREME12565, CHINAEXTREME18540.
* (R)-3-Hydroxybutanoyl-CoA <=> Poly-beta-hydroxybutyrate. n (R)-3-Hydroxybutanoyl-CoA <=> Poly-beta-hydroxybutyrate + n CoA (R04254, EC 2.3.1.304). Catalysed by poly[(R)-3-hydroxyalkanoate] polymerase subunit PhaC: CHINAEXTREME12585; poly[(R)-3-hydroxyalkanoate] polymerase subunit PhaE: CHINAEXTREME12580.
* 2-Hydroxyglutarate <=> 2-Hydroxyglutaryl-CoA. Acetyl-CoA + 2-Hydroxyglutarate <=> Acetate + 2-Hydroxyglutaryl-CoA (R04000, EC 2.8.3.12). Catalysed by glutaconate CoA-transferase, subunit A: CHINAEXTREME09830; glutaconate CoA-transferase, subunit B: CHINAEXTREME09825.
